MapMan bin: RNA biosynthesis > organelle machinery > RNA polymerase activities > plastid-encoded RNA polymerase (PEP) complex > essential co-factor components > component PAP4/FSD3
Species: Digitaria exilis
Database: MapMan bin assignment (PLAZA 5.0)
Identifier: 15.6.1.2.2.4
Parent bin: RNA biosynthesis > organelle machinery > RNA polymerase activities > plastid-encoded RNA polymerase (PEP) complex > essential co-factor components

Genes assigned to this bin (1):
- Dexi4A01G0002940
